palmitate biosynthesis II (type II fatty acid synthase) in Undaria pinnatifida
Subsystem of phaeogem Undaria pinnatifida, a genome-scale metabolic model of Undaria pinnatifida. It holds 31 reactions and 59 genes.

- an acetoacetyl-[acp] + NADPH + H+ → a (3R)-3-hydroxybutanoyl-[acp] + NADP+ in the cytosol. acetoacetyl-[acyl-carrier protein] reductase, encoded by (UNPIN0030CG0120) or (UNPIN0219CG0160) or (UNPIN0161CG0250) or (UNPIN0001CG0270) or (UNPIN0001CG0840) or (UNPIN1019CG0010) or (UNPIN0238CG0120) or (UNPIN0240CG0070 and UNPIN0001CG0270) or (UNPIN1040CG0070).
- a (3R)-3-hydroxybutanoyl-[acp] → H2O + a (2E)-but-2-enoyl-[acp] in the cytosol. (3R)-3-hydroxybutanoyl-[acyl-carrier-protein] hydratase, encoded by (predicted_M_clavaeformis_F_contig3994_12429_1_vs_LG29) or (predicted_Ecto_sp13_S_contig3262_11029_1_vs_LG29) or (predicted_H_paniculata_contig8360_16377_1_vs_LG29) or (predicted_E_fasciculatus_M_contig39_11955_1_vs_LG29) or (predicted_Ecto_sp5_F_contig3671_9235_1_vs_LG29) or (predicted_D_dudresnayi_contig2173_9308_1_vs_LG29) or (predicted_F_serratus_M_contig326_10484_1_vs_LG29) or (predicted_E_crouaniorum_2c_M_contig34_10417_1_vs_LG29) or (predicted_SJ10275_vs_LG29) or (predicted_S_ischiensis_contig25_7880_1_vs_LG29) or (predicted_Ecto_sp6_S_contig16_4422_1_vs_LG29) or (predicted_EsuBft501_10_vs_LG29) or (predicted_S_latissima_F_contig394_11017_1_vs_LG29) or (predicted_Ecto_sp1_M_contig1540_3030_1_vs_LG29) or (predicted_S_dermatodea_contig8712_16854_1_vs_LG29) or (predicted_Ecto_sp3_F_contig2813_8382_1_vs_LG29) or (predicted_Ec_06_001380_1_vs_LG29) or (predicted_Ecto_sp9_F_contig2858_7908_1_vs_LG29) or (predicted_gene_593772_vs_LG29) or (predicted_C_linearis_contig114_1592_1_vs_LG29) or (predicted_C_okamuranus_09342_vs_LG29) or (predicted_D_dichotoma_M_contig1250_1968_1_vs_LG29) or (predicted_gene_172783_vs_LG29) or (predicted_S_promiscuus_M_contig3_9452_1_vs_LG29) or (predicted_C_tenellus_contig148_3_1_vs_LG29) or (predicted_A_nodosum_M_contig69_70_1_vs_LG29) or (predicted_P_littoralis_Contig116_20_1_vs_LG29) or (predicted_S_fusiforme_g2674_t1_vs_LG29) or (predicted_Ecto_sp2_M_contig587_12598_1_vs_LG29).
- a (2E)-but-2-enoyl-[acp] + NADH + H+ → a butanoyl-[acp] + NAD+ in the cytosol. crotonyl-[acp] reductase, encoded by (UNPIN0585CG0030) or (UNPIN0297CG0150) or (UNPIN0297CG0160 and UNPIN0297CG0150).
- a butanoyl-[acp] + a malonyl-[acp] + H+ → a 3-oxohexanoyl-[acp] + CO2 + a soluble [acyl-carrier protein] in the cytosol. 3-oxo-hexanoyl-[acyl-carrier protein] synthase, encoded by (UNPIN0010CG0380 and UNPIN0213CG0010) or (UNPIN0010CG0380) or (UNPIN0307CG0040) or (UNPIN0213CG0010) or (UNPIN0723CG0040) or (UNPIN0687CG0020) or (UNPIN0010CG0390).
- H+ + a 3-oxohexanoyl-[acp] + NADPH → a (3R)-3-hydroxyhexanoyl-[acp] + NADP+ in the cytosol. 3-hydroxyhexanoyl-[acyl-carrier protein] reductase, encoded by (UNPIN0001CG0270) or (UNPIN0219CG0160) or (UNPIN0030CG0120) or (UNPIN0161CG0250) or (UNPIN0001CG0840) or (UNPIN0240CG0070 and UNPIN0001CG0270) or (UNPIN1040CG0070) or (UNPIN1019CG0010) or (UNPIN0238CG0120).
- a (3R)-3-hydroxyhexanoyl-[acp] → H2O + a (2E)-hex-2-enoyl-[acp] in the cytosol. (3R)-3-Hydroxybutanoyl-[acyl-carrier-protein] hydro-lyase, encoded by (predicted_M_clavaeformis_F_contig3994_12429_1_vs_LG29) or (predicted_Ecto_sp13_S_contig3262_11029_1_vs_LG29) or (predicted_H_paniculata_contig8360_16377_1_vs_LG29) or (predicted_E_fasciculatus_M_contig39_11955_1_vs_LG29) or (predicted_Ecto_sp5_F_contig3671_9235_1_vs_LG29) or (predicted_D_dudresnayi_contig2173_9308_1_vs_LG29) or (predicted_F_serratus_M_contig326_10484_1_vs_LG29) or (predicted_E_crouaniorum_2c_M_contig34_10417_1_vs_LG29) or (predicted_SJ10275_vs_LG29) or (predicted_S_ischiensis_contig25_7880_1_vs_LG29) or (predicted_Ecto_sp6_S_contig16_4422_1_vs_LG29) or (predicted_EsuBft501_10_vs_LG29) or (predicted_S_latissima_F_contig394_11017_1_vs_LG29) or (predicted_Ecto_sp1_M_contig1540_3030_1_vs_LG29) or (predicted_S_dermatodea_contig8712_16854_1_vs_LG29) or (predicted_Ecto_sp3_F_contig2813_8382_1_vs_LG29) or (predicted_Ec_06_001380_1_vs_LG29) or (predicted_Ecto_sp9_F_contig2858_7908_1_vs_LG29) or (predicted_gene_593772_vs_LG29) or (predicted_C_linearis_contig114_1592_1_vs_LG29) or (predicted_C_okamuranus_09342_vs_LG29) or (predicted_D_dichotoma_M_contig1250_1968_1_vs_LG29) or (predicted_gene_172783_vs_LG29) or (predicted_S_promiscuus_M_contig3_9452_1_vs_LG29) or (predicted_C_tenellus_contig148_3_1_vs_LG29) or (predicted_A_nodosum_M_contig69_70_1_vs_LG29) or (predicted_P_littoralis_Contig116_20_1_vs_LG29) or (predicted_S_fusiforme_g2674_t1_vs_LG29) or (predicted_Ecto_sp2_M_contig587_12598_1_vs_LG29).
- NADH + H+ + a (2E)-hex-2-enoyl-[acp] → a hexanoyl-[acp] + NAD+ in the cytosol. trans hex-2-enoyl-[acp]-reductase, encoded by (UNPIN0585CG0030) or (UNPIN0297CG0150) or (UNPIN0297CG0160 and UNPIN0297CG0150).
- a hexanoyl-[acp] + a malonyl-[acp] + H+ → a 3-oxooctanoyl-[acp] + CO2 + a soluble [acyl-carrier protein] in the cytosol. 3-oxo-octanoyl-[acyl-carrier protein] synthase, encoded by (UNPIN0307CG0040) or (UNPIN0213CG0010) or (UNPIN0010CG0380) or (UNPIN0723CG0040) or (UNPIN0687CG0020) or (UNPIN0010CG0390) or (UNPIN0010CG0380 and UNPIN0213CG0010).
- a 3-oxooctanoyl-[acp] + NADPH + H+ → a (3R)-3-hydroxyoctanoyl-[acp] + NADP+ in the cytosol. 3-oxo-octanoyl-[acyl-carrier protein] reductase, encoded by (UNPIN0001CG0270) or (UNPIN0219CG0160) or (UNPIN0030CG0120) or (UNPIN0161CG0250) or (UNPIN0001CG0840) or (UNPIN0240CG0070 and UNPIN0001CG0270) or (UNPIN1040CG0070) or (UNPIN1019CG0010) or (UNPIN0238CG0120).
- a (3R)-3-hydroxyoctanoyl-[acp] → a (2E)-oct-2-enoyl-[acp] + H2O in the cytosol. (3R)-3-hydroxyoctanoyl-[acyl-carrier protein] hydro-lyase (oct-2-enoyl-[acyl-carrier protein]-forming), encoded by (predicted_M_clavaeformis_F_contig3994_12429_1_vs_LG29) or (predicted_Ecto_sp13_S_contig3262_11029_1_vs_LG29) or (predicted_H_paniculata_contig8360_16377_1_vs_LG29) or (predicted_E_fasciculatus_M_contig39_11955_1_vs_LG29) or (predicted_Ecto_sp5_F_contig3671_9235_1_vs_LG29) or (predicted_D_dudresnayi_contig2173_9308_1_vs_LG29) or (predicted_F_serratus_M_contig326_10484_1_vs_LG29) or (predicted_E_crouaniorum_2c_M_contig34_10417_1_vs_LG29) or (predicted_SJ10275_vs_LG29) or (predicted_S_ischiensis_contig25_7880_1_vs_LG29) or (predicted_Ecto_sp6_S_contig16_4422_1_vs_LG29) or (predicted_EsuBft501_10_vs_LG29) or (predicted_S_latissima_F_contig394_11017_1_vs_LG29) or (predicted_Ecto_sp1_M_contig1540_3030_1_vs_LG29) or (predicted_S_dermatodea_contig8712_16854_1_vs_LG29) or (predicted_Ecto_sp3_F_contig2813_8382_1_vs_LG29) or (predicted_Ec_06_001380_1_vs_LG29) or (predicted_Ecto_sp9_F_contig2858_7908_1_vs_LG29) or (predicted_gene_593772_vs_LG29) or (predicted_C_linearis_contig114_1592_1_vs_LG29) or (predicted_C_okamuranus_09342_vs_LG29) or (predicted_D_dichotoma_M_contig1250_1968_1_vs_LG29) or (predicted_gene_172783_vs_LG29) or (predicted_S_promiscuus_M_contig3_9452_1_vs_LG29) or (predicted_C_tenellus_contig148_3_1_vs_LG29) or (predicted_A_nodosum_M_contig69_70_1_vs_LG29) or (predicted_P_littoralis_Contig116_20_1_vs_LG29) or (predicted_S_fusiforme_g2674_t1_vs_LG29) or (predicted_Ecto_sp2_M_contig587_12598_1_vs_LG29).
- a (2E)-oct-2-enoyl-[acp] + NADH + H+ → an octanoyl-[acp] + NAD+ in the cytosol. trans oct-2-enoyl-[acp] reductase, encoded by (UNPIN0297CG0150) or (UNPIN0585CG0030) or (UNPIN0297CG0160 and UNPIN0297CG0150).
- an octanoyl-[acp] + a malonyl-[acp] + H+ → a 3-oxodecanoyl-[acp] + CO2 + a soluble [acyl-carrier protein] in the cytosol. 3-oxo-decanoyl-[acyl-carrier protein] synthase, encoded by (UNPIN0307CG0040) or (UNPIN0213CG0010) or (UNPIN0010CG0380) or (UNPIN0010CG0380 and UNPIN0213CG0010).
- H+ + a 3-oxodecanoyl-[acp] + NADPH → a (3R)-3-hydroxydecanoyl-[acp] + NADP+ in the cytosol. 3-oxo-decanoyl-[acyl-carrier protein] reductase, encoded by (UNPIN0001CG0270) or (UNPIN0219CG0160) or (UNPIN0030CG0120) or (UNPIN0161CG0250) or (UNPIN0001CG0840) or (UNPIN0240CG0070 and UNPIN0001CG0270) or (UNPIN1040CG0070) or (UNPIN1019CG0010) or (UNPIN0238CG0120).
- a (3R)-3-hydroxydecanoyl-[acp] → a (2E)-dec-2-enoyl-[acp] + H2O in the cytosol. (3R)-3-hydroxydecanoyl-[acyl-carrier protein] hydro-lyase, encoded by (predicted_M_clavaeformis_F_contig3994_12429_1_vs_LG29) or (predicted_Ecto_sp13_S_contig3262_11029_1_vs_LG29) or (predicted_H_paniculata_contig8360_16377_1_vs_LG29) or (predicted_E_fasciculatus_M_contig39_11955_1_vs_LG29) or (predicted_Ecto_sp5_F_contig3671_9235_1_vs_LG29) or (predicted_D_dudresnayi_contig2173_9308_1_vs_LG29) or (predicted_F_serratus_M_contig326_10484_1_vs_LG29) or (predicted_E_crouaniorum_2c_M_contig34_10417_1_vs_LG29) or (predicted_SJ10275_vs_LG29) or (predicted_S_ischiensis_contig25_7880_1_vs_LG29) or (predicted_Ecto_sp6_S_contig16_4422_1_vs_LG29) or (predicted_EsuBft501_10_vs_LG29) or (predicted_S_latissima_F_contig394_11017_1_vs_LG29) or (predicted_Ecto_sp1_M_contig1540_3030_1_vs_LG29) or (predicted_S_dermatodea_contig8712_16854_1_vs_LG29) or (predicted_Ecto_sp3_F_contig2813_8382_1_vs_LG29) or (predicted_Ec_06_001380_1_vs_LG29) or (predicted_Ecto_sp9_F_contig2858_7908_1_vs_LG29) or (predicted_gene_593772_vs_LG29) or (predicted_C_linearis_contig114_1592_1_vs_LG29) or (predicted_C_okamuranus_09342_vs_LG29) or (predicted_D_dichotoma_M_contig1250_1968_1_vs_LG29) or (predicted_gene_172783_vs_LG29) or (predicted_S_promiscuus_M_contig3_9452_1_vs_LG29) or (predicted_C_tenellus_contig148_3_1_vs_LG29) or (predicted_A_nodosum_M_contig69_70_1_vs_LG29) or (predicted_P_littoralis_Contig116_20_1_vs_LG29) or (predicted_S_fusiforme_g2674_t1_vs_LG29) or (predicted_Ecto_sp2_M_contig587_12598_1_vs_LG29).
- a (2E)-dec-2-enoyl-[acp] + NADH + H+ → a decanoyl-[acp] + NAD+ in the cytosol. trans-Δ2-decenoyl-[acp]-reductase, encoded by (UNPIN0585CG0030) or (UNPIN0297CG0150) or (UNPIN0297CG0160 and UNPIN0297CG0150).
- a decanoyl-[acp] + a malonyl-[acp] + H+ → a 3-oxododecanoyl-[acp] + CO2 + a soluble [acyl-carrier protein] in the cytosol. 3-oxo-dodecanoyl-[acyl-carrier protein] synthase, encoded by (UNPIN0307CG0040) or (UNPIN0213CG0010) or (UNPIN0010CG0380) or (UNPIN0010CG0380 and UNPIN0213CG0010).
- a 3-oxododecanoyl-[acp] + NADPH + H+ → a (3R)-3-hydroxydodecanoyl-[acp] + NADP+ in the cytosol. 3-oxo-dodecanoyl-[acyl-carrier protein] reductase, encoded by (UNPIN0030CG0120) or (UNPIN0161CG0250) or (UNPIN0001CG0840) or (UNPIN0001CG0270) or (UNPIN0219CG0160) or (UNPIN0240CG0070 and UNPIN0001CG0270) or (UNPIN1040CG0070) or (UNPIN1019CG0010) or (UNPIN0238CG0120).
- a (3R)-3-hydroxydodecanoyl-[acp] → a (2E)-dodec-2-enoyl-[acp] + H2O in the cytosol. (3R)-3-Hydroxybutanoyl-[acyl-carrier-protein] hydro-lyase, encoded by (predicted_M_clavaeformis_F_contig3994_12429_1_vs_LG29) or (predicted_Ecto_sp13_S_contig3262_11029_1_vs_LG29) or (predicted_H_paniculata_contig8360_16377_1_vs_LG29) or (predicted_E_fasciculatus_M_contig39_11955_1_vs_LG29) or (predicted_Ecto_sp5_F_contig3671_9235_1_vs_LG29) or (predicted_D_dudresnayi_contig2173_9308_1_vs_LG29) or (predicted_F_serratus_M_contig326_10484_1_vs_LG29) or (predicted_E_crouaniorum_2c_M_contig34_10417_1_vs_LG29) or (predicted_SJ10275_vs_LG29) or (predicted_S_ischiensis_contig25_7880_1_vs_LG29) or (predicted_Ecto_sp6_S_contig16_4422_1_vs_LG29) or (predicted_EsuBft501_10_vs_LG29) or (predicted_S_latissima_F_contig394_11017_1_vs_LG29) or (predicted_Ecto_sp1_M_contig1540_3030_1_vs_LG29) or (predicted_S_dermatodea_contig8712_16854_1_vs_LG29) or (predicted_Ecto_sp3_F_contig2813_8382_1_vs_LG29) or (predicted_Ec_06_001380_1_vs_LG29) or (predicted_Ecto_sp9_F_contig2858_7908_1_vs_LG29) or (predicted_gene_593772_vs_LG29) or (predicted_C_linearis_contig114_1592_1_vs_LG29) or (predicted_C_okamuranus_09342_vs_LG29) or (predicted_D_dichotoma_M_contig1250_1968_1_vs_LG29) or (predicted_gene_172783_vs_LG29) or (predicted_S_promiscuus_M_contig3_9452_1_vs_LG29) or (predicted_C_tenellus_contig148_3_1_vs_LG29) or (predicted_A_nodosum_M_contig69_70_1_vs_LG29) or (predicted_P_littoralis_Contig116_20_1_vs_LG29) or (predicted_S_fusiforme_g2674_t1_vs_LG29) or (predicted_Ecto_sp2_M_contig587_12598_1_vs_LG29).
- a (2E)-dodec-2-enoyl-[acp] + NADH + H+ → a dodecanoyl-[acp] + NAD+ in the cytosol. trans dodec-2-enoyl-[acp] reductase, encoded by (UNPIN0585CG0030) or (UNPIN0297CG0150) or (UNPIN0297CG0160 and UNPIN0297CG0150).
- a dodecanoyl-[acp] + H2O → a soluble [acyl-carrier protein] + laurate + H+ in the cytosol. Dodecanoyl-[acyl-carrier-protein] hydrolase, encoded by (UNPIN0113CG0030) or (UNPIN0032CG0760) or (UNPIN0013CG0420) or (UNPIN0113CG0030 and UNPIN0013CG0420).
- ATP + laurate + CoA → lauroyl-CoA + diphosphate + AMP in the cytosol. fatty-acid--CoA ligase (dodecanoate), peroxisomal, encoded by (UNPIN1217CG0030) or (UNPIN0436CG0010) or (UNPIN0298CG0030) or (UNPIN0837CG0010) or (UNPIN0024CG0380) or (UNPIN0034CG0380) or (UNPIN0034CG0390) or (UNPIN0430CG0090).
- a dodecanoyl-[acp] + a malonyl-[acp] + H+ → a 3-oxotetradecanoyl-[acp] + CO2 + a soluble [acyl-carrier protein] in the cytosol. dodecanoyl-[acyl-carrier-protein]:malonyl-[acyl-carrier-protein], encoded by (UNPIN0213CG0010) or (UNPIN0010CG0380) or (UNPIN0307CG0040) or (UNPIN0010CG0380 and UNPIN0213CG0010).
- a 3-oxotetradecanoyl-[acp] + NADPH + H+ → a (3R)-3-hydroxytetradecanoyl-[acp] + NADP+ in the cytosol. 3-oxo-meristoyl-[acyl-carrier protein] reductase, encoded by (UNPIN0238CG0120) or (UNPIN0161CG0250) or (UNPIN0001CG0840) or (UNPIN0219CG0160) or (UNPIN0030CG0120) or (UNPIN0001CG0270) or (UNPIN0240CG0070 and UNPIN0001CG0270) or (UNPIN1040CG0070) or (UNPIN1019CG0010).
- a (3R)-3-hydroxytetradecanoyl-[acp] → a (2E)-tetradec-2-enoyl-[acp] + H2O in the cytosol. (3R)-3-Hydroxypalmitoyl-[acyl-carrier-protein] hydro-lyase, encoded by (predicted_M_clavaeformis_F_contig3994_12429_1_vs_LG29) or (predicted_Ecto_sp13_S_contig3262_11029_1_vs_LG29) or (predicted_H_paniculata_contig8360_16377_1_vs_LG29) or (predicted_E_fasciculatus_M_contig39_11955_1_vs_LG29) or (predicted_Ecto_sp5_F_contig3671_9235_1_vs_LG29) or (predicted_D_dudresnayi_contig2173_9308_1_vs_LG29) or (predicted_F_serratus_M_contig326_10484_1_vs_LG29) or (predicted_E_crouaniorum_2c_M_contig34_10417_1_vs_LG29) or (predicted_SJ10275_vs_LG29) or (predicted_S_ischiensis_contig25_7880_1_vs_LG29) or (predicted_Ecto_sp6_S_contig16_4422_1_vs_LG29) or (predicted_EsuBft501_10_vs_LG29) or (predicted_S_latissima_F_contig394_11017_1_vs_LG29) or (predicted_Ecto_sp1_M_contig1540_3030_1_vs_LG29) or (predicted_S_dermatodea_contig8712_16854_1_vs_LG29) or (predicted_Ecto_sp3_F_contig2813_8382_1_vs_LG29) or (predicted_Ec_06_001380_1_vs_LG29) or (predicted_Ecto_sp9_F_contig2858_7908_1_vs_LG29) or (predicted_gene_593772_vs_LG29) or (predicted_C_linearis_contig114_1592_1_vs_LG29) or (predicted_C_okamuranus_09342_vs_LG29) or (predicted_D_dichotoma_M_contig1250_1968_1_vs_LG29) or (predicted_gene_172783_vs_LG29) or (predicted_S_promiscuus_M_contig3_9452_1_vs_LG29) or (predicted_C_tenellus_contig148_3_1_vs_LG29) or (predicted_A_nodosum_M_contig69_70_1_vs_LG29) or (predicted_P_littoralis_Contig116_20_1_vs_LG29) or (predicted_S_fusiforme_g2674_t1_vs_LG29) or (predicted_Ecto_sp2_M_contig587_12598_1_vs_LG29).
- a (2E)-tetradec-2-enoyl-[acp] + NADH + H+ → a myristoyl-[acp] + NAD+ in the cytosol. trans tetradec-2-enoyl-[acp] reductase, encoded by (UNPIN0585CG0030) or (UNPIN0297CG0150) or (UNPIN0297CG0160 and UNPIN0297CG0150).
- a myristoyl-[acp] + a malonyl-[acp] + H+ → a 3-oxohexadecanoyl-[acp] + CO2 + a soluble [acyl-carrier protein] in the cytosol. 3-oxo-palmitoyl-[acyl-carrier protein] synthase, encoded by (UNPIN0213CG0010) or (UNPIN0010CG0380) or (UNPIN0307CG0040) or (UNPIN0010CG0380 and UNPIN0213CG0010).
- a 3-oxohexadecanoyl-[acp] + NADPH + H+ → a (3R)-3-hydroxyhexadecanoyl-[acp] + NADP+ in the cytosol. 3-oxo-palmitoyl-[acyl-carrier protein] reductase, encoded by (UNPIN0001CG0840) or (UNPIN0161CG0250) or (UNPIN0219CG0160) or (UNPIN0030CG0120) or (UNPIN0001CG0270) or (UNPIN0240CG0070 and UNPIN0001CG0270) or (UNPIN1040CG0070).
- a (3R)-3-hydroxyhexadecanoyl-[acp] → H2O + a (2E)-hexadec-2-enoyl-[acp] in the cytosol. (3R)-3-hydroxypalmitoyl-[acyl-carrier protein] hydro-lyase (hexadec-2-enoyl-[acyl-carrier protein]-forming), encoded by (predicted_M_clavaeformis_F_contig3994_12429_1_vs_LG29) or (predicted_Ecto_sp13_S_contig3262_11029_1_vs_LG29) or (predicted_H_paniculata_contig8360_16377_1_vs_LG29) or (predicted_E_fasciculatus_M_contig39_11955_1_vs_LG29) or (predicted_Ecto_sp5_F_contig3671_9235_1_vs_LG29) or (predicted_D_dudresnayi_contig2173_9308_1_vs_LG29) or (predicted_F_serratus_M_contig326_10484_1_vs_LG29) or (predicted_E_crouaniorum_2c_M_contig34_10417_1_vs_LG29) or (predicted_S_ischiensis_contig25_7880_1_vs_LG29) or (predicted_Ecto_sp6_S_contig16_4422_1_vs_LG29) or (predicted_S_latissima_F_contig394_11017_1_vs_LG29) or (predicted_Ecto_sp1_M_contig1540_3030_1_vs_LG29) or (predicted_S_dermatodea_contig8712_16854_1_vs_LG29) or (predicted_Ecto_sp3_F_contig2813_8382_1_vs_LG29) or (predicted_Ec_06_001380_1_vs_LG29) or (predicted_Ecto_sp9_F_contig2858_7908_1_vs_LG29) or (predicted_gene_593772_vs_LG29) or (predicted_C_linearis_contig114_1592_1_vs_LG29) or (predicted_D_dichotoma_M_contig1250_1968_1_vs_LG29) or (predicted_gene_172783_vs_LG29) or (predicted_S_promiscuus_M_contig3_9452_1_vs_LG29) or (predicted_C_tenellus_contig148_3_1_vs_LG29) or (predicted_A_nodosum_M_contig69_70_1_vs_LG29) or (predicted_P_littoralis_Contig116_20_1_vs_LG29) or (predicted_S_fusiforme_g2674_t1_vs_LG29).
- a (2E)-hexadec-2-enoyl-[acp] + NADH + H+ → a palmitoyl-[acp] + NAD+ in the cytosol. trans hexadecenoyl-[acp] reductase, encoded by (UNPIN0585CG0030) or (UNPIN0297CG0150) or (UNPIN0297CG0160 and UNPIN0297CG0150).
- a palmitoyl-[acp] + H2O → palmitate + a soluble [acyl-carrier protein] + H+ in the cytosol. fatty-acyl-ACP hydrolase, encoded by (UNPIN0032CG0760) or (UNPIN0013CG0420) or (UNPIN0113CG0030) or (UNPIN0113CG0030 and UNPIN0013CG0420).
- palmitate + CoA + ATP → palmitoyl-CoA + diphosphate + AMP in the cytosol. Palmitate:CoA ligase (AMP-forming), encoded by (UNPIN0024CG0380) or (UNPIN1217CG0030) or (UNPIN0436CG0010) or (UNPIN0837CG0010) or (UNPIN0034CG0380) or (UNPIN0034CG0390) or (UNPIN0298CG0030) or (UNPIN0430CG0090) or (UNPIN0259CG0150).